Pathway: Novobiocin biosynthesis - Allocoprobacillus halotolerans
KEGG pathway ahq00401
Organism: Allocoprobacillus halotolerans (Prokaryotes > Bacteria > other Bacillota > Allocoprobacillus)
The steps and any description are KEGG's general ones. This genome's genes are matched to them by orthology.
Class: Metabolism > Biosynthesis of other secondary metabolites

Reactions
* L-Tyrosine <=> 3-(4-Hydroxyphenyl)pyruvate. L-Tyrosine + 2-Oxoglutarate <=> 3-(4-Hydroxyphenyl)pyruvate + L-Glutamate (R00734, EC 2.6.1.9). Catalysed by histidinol-phosphate aminotransferase: hisC (NMU03_08890).
* Prephenate => 3-(4-Hydroxyphenyl)pyruvate. Prephenate + NAD+ <=> 3-(4-Hydroxyphenyl)pyruvate + CO2 + NADH + H+ (R01728, EC 1.3.1.12). Catalysed by prephenate dehydrogenase: NMU03_13185.
